Organism: Brassica rapa
Source: MapMan bin assignment (PLAZA 5.0)

Genes assigned to this bin (6):
BraA03t09897Z BraA10t44606Z BraA02t05132Z BraA01t02612Z BraA03t10398Z BraA02t05684Z

MapMan bin: Chromatin organisation > nucleosome remodeling > ISWI chromatin remodeling complexes > ISWI-CDM complex > component DDP
Identifier: 12.4.2.2.1
Parent bin: Chromatin organisation > nucleosome remodeling > ISWI chromatin remodeling complexes > ISWI-CDM complex
